Glyoxylate and dicarboxylate metabolism - Cellulophaga omnivescoria
KEGG pathway comn00630
Organism: Cellulophaga omnivescoria (Prokaryotes > Bacteria > Bacteroidota > Cellulophaga)
Derived from the reference map by orthology, which does not show that the pathway is active here.
Only part of this genome's gene assignments is listed here.
Class: Metabolism > Carbohydrate metabolism

Glyoxylate cycle (module M00012, partly present)
1) Acetyl-CoA + Oxaloacetate <=> Citrate. Citrate + CoA <=> Acetyl-CoA + H2O + Oxaloacetate (R00351, EC 2.3.3.1). Catalysed by citrate synthase: PBN93_10790.
2) Citrate <=> cis-Aconitate. Citrate <=> cis-Aconitate + H2O (R01325, EC 4.2.1.3). Catalysed by aconitate hydratase A / 2-methylisocitrate dehydratase: PBN93_02355.
3) cis-Aconitate <=> Isocitrate. Isocitrate <=> cis-Aconitate + H2O (R01900, EC 4.2.1.3). Catalysed by aconitate hydratase A / 2-methylisocitrate dehydratase: PBN93_02355.
4) Isocitrate => Glyoxylate. Reaction R00479.
5) Acetyl-CoA + Glyoxylate => (S)-Malate. Reaction R00472 or R00473 then R10612.
6) (S)-Malate <=> Oxaloacetate. (S)-Malate + NAD+ <=> Oxaloacetate + NADH + H+ (R00342, EC 1.1.1.37). Catalysed by malate dehydrogenase: PBN93_11415.

Further reactions
- Acetyl-CoA => Acetoacetyl-CoA. 2 Acetyl-CoA <=> CoA + Acetoacetyl-CoA (R00238, EC 2.3.1.9). Catalysed by acetyl-CoA C-acetyltransferase: PBN93_12135.
- (2S)-Ethylmalonyl-CoA <=> (2R)-Ethylmalonyl-CoA (R09979, EC 5.1.99.1). Catalysed by methylmalonyl-CoA/ethylmalonyl-CoA epimerase: mce (PBN93_06320).
- Propanoyl-CoA => (S)-Methylmalonyl-CoA. ATP + Propanoyl-CoA + HCO3- <=> ADP + Orthophosphate + (S)-Methylmalonyl-CoA (R01859, EC 6.4.1.3). Catalysed by propionyl-CoA carboxylase beta subunit: PBN93_12155.
- (S)-Methylmalonyl-CoA => (R)-Methylmalonyl-CoA. (R)-Methylmalonyl-CoA <=> (S)-Methylmalonyl-CoA (R02765, EC 5.1.99.1). Catalysed by methylmalonyl-CoA/ethylmalonyl-CoA epimerase: mce.
- Hydrogen peroxide => Oxygen. 2 Hydrogen peroxide <=> Oxygen + 2 H2O (R00009, EC 1.11.1.6). Catalysed by catalase: PBN93_15185.
- Glycine => L-Serine. 5,10-Methylenetetrahydrofolate + Glycine + H2O <=> Tetrahydrofolate + L-Serine (R00945, EC 2.1.2.1). Catalysed by glycine hydroxymethyltransferase: PBN93_13285.
- Glycine => Ammonia. Glycine + Tetrahydrofolate + NAD+ <=> 5,10-Methylenetetrahydrofolate + Ammonia + CO2 + NADH + H+ (R01221, EC 1.4.1.27). Catalysed by glycine cleavage system P protein (glycine dehydrogenase): gcvP (PBN93_10360); dihydrolipoyl dehydrogenase: lpdA (PBN93_00945), lpdA (PBN93_15145); glycine cleavage system T protein (aminomethyltransferase): gcvT (PBN93_01425); glycine cleavage system H protein: gcvH (PBN93_09310).
- Glycolaldehyde <=> Glycolate. Glycolaldehyde + NAD+ + H2O <=> Glycolate + NADH + H+ (R01333, EC 1.2.1.21). Catalysed by lactaldehyde dehydrogenase / glycolaldehyde dehydrogenase: aldA (PBN93_02080).
- L-Glutamate => L-Glutamine. ATP + L-Glutamate + Ammonia <=> ADP + Orthophosphate + L-Glutamine (R00253, EC 6.3.1.2). Catalysed by glutamine synthetase: PBN93_01575, PBN93_01580.
- Acetate => Acetyl-CoA. ATP + Acetate + CoA <=> AMP + Diphosphate + Acetyl-CoA (R00235, EC 6.2.1.1). Catalysed by acetyl-CoA synthetase: acs (PBN93_09460).
- 4-Hydroxy-2-oxoglutarate <=> Pyruvate + Glyoxylate (R00470, EC 4.1.3.42). Catalysed by 2-dehydro-3-deoxyphosphogluconate aldolase / (4S)-4-hydroxy-2-oxoglutarate aldolase: PBN93_01650.
- N-Formylderivatives => Formate. 10-Formyltetrahydrofolate + H2O <=> Formate + Tetrahydrofolate (R00944, EC 3.5.1.10). Catalysed by formyltetrahydrofolate deformylase: purU (PBN93_11820).

Modules complete in this genome
- Glycine cleavage system (M00621)
